Organism: Fragaria vesca
Source: MapMan bin assignment (PLAZA 5.0)

Genes assigned to this bin (1):
- FvH4_5g00090

MapMan bin: Carbohydrate metabolism > fermentation > lactic acid fermentation > L-lactate dehydrogenase
Identifier: 3.11.2.1
Parent bin: Carbohydrate metabolism > fermentation > lactic acid fermentation
